Organism: Oryza sativa Japonica Group
Source: MapMan bin assignment (MapMan store resource 541)

Genes assigned to this bin (4):
LOC4335640 LOC4327751 LOC4326596 LOC4327659

MapMan bin: Protein modification > phosphorylation > CAMK protein kinase superfamily > SNF1-related SnRK1 kinase complex > regulatory subunit gamma
Identifier: 18.4.5.1.3
Parent bin: Protein modification > phosphorylation > CAMK protein kinase superfamily > SNF1-related SnRK1 kinase complex
